RNA biosynthesis > RNA polymerase II-dependent transcription > transcription co-activation > MEDIATOR complex > other components > component MED26
Lupinus albus, MapMan bin assignment (PLAZA 5.0)

Identifier: 15.3.4.4.5.2
Parent bin: RNA biosynthesis > RNA polymerase II-dependent transcription > transcription co-activation > MEDIATOR complex > other components

Genes assigned to this bin (4):
Lalb_Chr02g0156621 Lalb_Chr24g0400441 Lalb_Chr14g0365651 Lalb_Chr22g0357761
